Pathway: Glycerophospholipid metabolism - Methanothermobacter tenebrarum
KEGG pathway mtee00564
Organism: Methanothermobacter tenebrarum (Prokaryotes > Archaea > Methanobacteriota > Methanothermobacter)
Projected from a reference pathway through KEGG orthologs, so not all of it need apply to this organism.
Class: Metabolism > Lipid metabolism

[Reactions]
- Phosphatidylserine => Phosphatidylethanolamine. Phosphatidylserine <=> Phosphatidylethanolamine + CO2 (R02055, EC 4.1.1.65). Catalysed by phosphatidylserine decarboxylase: psd (MTTB_03970).
- sn-Glycero-3-phosphocholine => sn-Glycerol 3-phosphate + Choline. sn-Glycero-3-phosphocholine + H2O <=> Choline + sn-Glycerol 3-phosphate (R01030, EC 3.1.4.46). Catalysed by glycerophosphoryl diester phosphodiesterase: glpQ (MTTB_09480).
- Glycerone phosphate => sn-Glycerol 1-phosphate. sn-Glycerol 1-phosphate + NAD+ <=> Glycerone phosphate + NADH + H+ (R05679, EC 1.1.1.261). Catalysed by glycerol-1-phosphate dehydrogenase [NAD(P)+]: MTTB_06610.
- sn-Glycerol 1-phosphate => 3-(O-Geranylgeranyl)-sn-glycerol 1-phosphate. Geranylgeranyl diphosphate + sn-Glycerol 1-phosphate <=> Diphosphate + 3-(O-Geranylgeranyl)-sn-glycerol 1-phosphate (R04158, EC 2.5.1.41). Catalysed by phosphoglycerol geranylgeranyltransferase: MTTB_09860.
- 3-(O-Geranylgeranyl)-sn-glycerol 1-phosphate => 2,3-Bis-(O-geranylgeranyl)-sn-glycerol 1-phosphate. Geranylgeranyl diphosphate + 3-(O-Geranylgeranyl)-sn-glycerol 1-phosphate <=> Diphosphate + 2,3-Bis-(O-geranylgeranyl)-sn-glycerol 1-phosphate (R04520, EC 2.5.1.42). Catalysed by geranylgeranylglycerol-phosphate geranylgeranyltransferase: MTTB_03140.
- 2,3-Bis-(O-geranylgeranyl)-sn-glycerol 1-phosphate => CDP-2,3-bis-(O-geranylgeranyl)-sn-glycerol. CTP + 2,3-Bis-(O-geranylgeranyl)-sn-glycerol 1-phosphate <=> Diphosphate + CDP-2,3-bis-(O-geranylgeranyl)-sn-glycerol (R08966, EC 2.7.7.67). Catalysed by CDP-2,3-bis-(O-geranylgeranyl)-sn-glycerol synthase: MTTB_05420.
- CDP-2,3-bis-(O-geranylgeranyl)-sn-glycerol => 2,3-Bis-(O-geranylgeranyl)-sn-glycero-1-phospho-L-serine. CDP-2,3-bis-(O-geranylgeranyl)-sn-glycerol + L-Serine <=> CMP + 2,3-Bis-(O-geranylgeranyl)-sn-glycero-1-phospho-L-serine (R10255, EC 2.7.8.38). Catalysed by archaetidylserine synthase: MTTB_03960.
- 2,3-Bis-(O-geranylgeranyl)-sn-glycerol 1-phosphate => 2,3-Bis-(O-phytanyl)-sn-glycerol 1-phosphate. 2,3-Bis-(O-phytanyl)-sn-glycerol 1-phosphate + 8 NAD+ <=> 2,3-Bis-(O-geranylgeranyl)-sn-glycerol 1-phosphate + 8 NADH + 8 H+ (R10325, EC 1.3.1.101). Catalysed by digeranylgeranylglycerophospholipid reductase: MTTB_09190, MTTB_14720.
- 2,3-Bis-(O-geranylgeranyl)-sn-glycerol 1-phosphate => 2,3-Bis-(O-phytanyl)-sn-glycerol 1-phosphate. 2,3-Bis-(O-phytanyl)-sn-glycerol 1-phosphate + 8 NADP+ <=> 2,3-Bis-(O-geranylgeranyl)-sn-glycerol 1-phosphate + 8 NADPH + 8 H+ (R10326, EC 1.3.1.101). Catalysed by digeranylgeranylglycerophospholipid reductase: MTTB_09190, MTTB_14720.
- 2,3-Bis-(O-geranylgeranyl)-sn-glycerol 1-phosphate => 2,3-Bis-(O-phytanyl)-sn-glycerol 1-phosphate. 2,3-Bis-(O-phytanyl)-sn-glycerol 1-phosphate + Acceptor <=> 2,3-Bis-(O-geranylgeranyl)-sn-glycerol 1-phosphate + Reduced acceptor (R10331, EC 1.3.7.11). Catalysed by digeranylgeranylglycerophospholipid reductase: MTTB_09190, MTTB_14720.
- Glycerone phosphate => sn-Glycerol 1-phosphate. sn-Glycerol 1-phosphate + NADP+ <=> Glycerone phosphate + NADPH + H+ (R05680, EC 1.1.1.261). Catalysed by glycerol-1-phosphate dehydrogenase [NAD(P)+]: MTTB_06610.
- sn-Glycero-3-phosphoethanolamine => Ethanolamine + sn-Glycerol 3-phosphate. sn-Glycero-3-phosphoethanolamine + H2O <=> Ethanolamine + sn-Glycerol 3-phosphate (R01470, EC 3.1.4.46). Catalysed by glycerophosphoryl diester phosphodiesterase: glpQ.
